Organism: Marchantia polymorpha
Source: MapMan bin assignment (MapMan store resource 538)

Genes assigned to this bin (1):
- yp_009479718.1

MapMan bin: Cellular respiration > oxidative phosphorylation > NADH dehydrogenase complex > module Q (electron output) > component NQO5/ND9
Identifier: 2.4.1.2.2
Parent bin: Cellular respiration > oxidative phosphorylation > NADH dehydrogenase complex > module Q (electron output)
